A KEGG organism pathway
Organism: Marinibacterium anthonyi (Prokaryotes > Bacteria > Alphaproteobacteria > Marinibacterium)
Derived from the reference map by orthology, which does not show that the pathway is active here.

Reaction sequence 1:
1) Tetrahydrofolate <=> 5,10-Methylenetetrahydrofolate. 5,10-Methylenetetrahydrofolate + Glycine + H2O <=> Tetrahydrofolate + L-Serine (R00945, EC 2.1.2.1). Catalysed by glycine hydroxymethyltransferase: glyA1_2 (LA6_003818), glyA2 (LA6_005552).
2) 5,10-Methylenetetrahydrofolate <=> 5,10-Methenyltetrahydrofolate. 5,10-Methylenetetrahydrofolate + NADP+ <=> 5,10-Methenyltetrahydrofolate + NADPH (R01220, EC 1.5.1.5). Catalysed by methylenetetrahydrofolate dehydrogenase (NADP+) / methenyltetrahydrofolate cyclohydrolase: folD_1 (LA6_004026), folD_2 (LA6_005556).
3) 5,10-Methenyltetrahydrofolate <=> 10-Formyltetrahydrofolate. 5,10-Methenyltetrahydrofolate + H2O <=> 10-Formyltetrahydrofolate + H+ (R01655, EC 3.5.4.9). Catalysed by methylenetetrahydrofolate dehydrogenase (NADP+) / methenyltetrahydrofolate cyclohydrolase: folD_1, folD_2.
4) 10-Formyltetrahydrofolate <=> Tetrahydrofolate. Tetrahydrofolate + Formate + ATP <=> ADP + Orthophosphate + 10-Formyltetrahydrofolate (R00943, EC 6.3.4.3). Catalysed by formate--tetrahydrofolate ligase: fhs_1 (LA6_004027), fhs_2 (LA6_005545).

Reaction sequence 2:
1) Choline => Betaine aldehyde. Choline + Acceptor <=> Betaine aldehyde + Reduced acceptor (R01025, EC 1.1.99.1). Catalysed by choline dehydrogenase: betA_1 (LA6_001388), betA_4 (LA6_005623).
2) Betaine aldehyde => Betaine. Betaine aldehyde + NAD+ + H2O <=> Betaine + NADH + 2 H+ (R02565, EC 1.2.1.8). Catalysed by betaine-aldehyde dehydrogenase: phdK (LA6_006108). Alternatively: Betaine aldehyde + NADP+ + H2O <=> Betaine + NADPH + 2 H+ (R02566, EC 1.2.1.8). Catalysed by betaine-aldehyde dehydrogenase: phdK.

Reaction sequence 3 (genes listed for only part of it):
1) L-Methionine => S-Adenosyl-L-methionine. Orthophosphate + Diphosphate + S-Adenosyl-L-methionine <=> ATP + L-Methionine + H2O (R00177, EC 2.5.1.6). Catalysed by S-adenosylmethionine synthetase: metK (LA6_000813).
2) S-Adenosyl-L-methionine => S-Adenosyl-L-homocysteine. S-Adenosyl-L-methionine + DNA cytosine <=> S-Adenosyl-L-homocysteine + 5-Methylcytosine in DNA (R04858, EC 2.1.1.37). Catalysed by DNA (cytosine-5)-methyltransferase 1: dcm (LA6_006435).
3) S-Adenosyl-L-homocysteine => L-Homocysteine. S-Adenosyl-L-homocysteine + H2O <=> Adenosine + L-Homocysteine (R00192, EC 3.13.2.1). Catalysed by adenosylhomocysteinase: ahcY (LA6_005135).
4) L-Serine + L-Homocysteine => L-Cystathionine. Reaction R01290. No gene is listed for this step.

Further reactions:
- N,N-Dimethylglycine => Sarcosine. N,N-Dimethylglycine + Tetrahydrofolate + Electron-transferring flavoprotein <=> Sarcosine + 5,10-Methylenetetrahydrofolate + Reduced electron-transferring flavoprotein (R01565, EC 1.5.8.4). Catalysed by dimethylglycine dehydrogenase: gcvT_1 (LA6_000219), gcvT_9 (LA6_002865), gcvT_10 (LA6_002869).
- 5-Methyltetrahydrofolate <=> Tetrahydrofolate. 5-Methyltetrahydrofolate + L-Homocysteine <=> Tetrahydrofolate + L-Methionine (R00946, EC 2.1.1.13). Catalysed by 5-methyltetrahydrofolate--homocysteine methyltransferase: LA6_000040, acsE (LA6_002885), yitJ_1 (LA6_003291).
- Tetrahydrofolate <=> 5,10-Methylenetetrahydrofolate. [Protein]-S8-aminomethyldihydrolipoyllysine + Tetrahydrofolate <=> Dihydrolipoylprotein + 5,10-Methylenetetrahydrofolate + Ammonia (R04125, EC 2.1.2.10). Catalysed by glycine cleavage system T protein (aminomethyltransferase): gcvT_12 (LA6_004513).
- Dihydrofolate <=> Tetrahydrofolate. Tetrahydrofolate + NAD+ <=> Dihydrofolate + NADH + H+ (R00936, EC 1.5.1.3). Catalysed by dihydrofolate reductase: folA (LA6_005528).
- Dihydrofolate <=> Tetrahydrofolate. Tetrahydrofolate + NADP+ <=> Dihydrofolate + NADPH + H+ (R00939, EC 1.5.1.3). Catalysed by dihydrofolate reductase: folA.
- 5,10-Methylenetetrahydrofolate <=> Tetrahydrofolate. 5,10-Methylenetetrahydrofolate + dUMP + NADPH + H+ <=> Tetrahydrofolate + dTMP + NADP+ (R06613, EC 2.1.1.148). Catalysed by thymidylate synthase (FAD): thyX (LA6_001436).
- 5,10-Methylenetetrahydrofolate => 5-Methyltetrahydrofolate. 5-Methyltetrahydrofolate + NAD+ <=> 5,10-Methylenetetrahydrofolate + NADH + H+ (R07168, EC 1.5.1.54). Catalysed by methylenetetrahydrofolate reductase (NADH): metF (LA6_001242), LA6_002887, yitJ_2 (LA6_005558).
- 5,10-Methenyltetrahydrofolate => Folinic acid. Folinic acid <=> 5,10-Methenyltetrahydrofolate + H2O (R02300, EC 2.1.2.10). Catalysed by glycine cleavage system T protein (aminomethyltransferase): gcvT_12.
- 5,10-Methenyltetrahydrofolate => Tetrahydrofolate. 5'-Phosphoribosylglycinamide + 5,10-Methenyltetrahydrofolate + H2O <=> 5'-Phosphoribosyl-N-formylglycinamide + Tetrahydrofolate (R04326, EC 2.1.2.2). Catalysed by phosphoribosylglycinamide formyltransferase 1: purN (LA6_003301).
- 10-Formyltetrahydrofolate => Tetrahydrofolate. 10-Formyltetrahydrofolate + H2O <=> Formate + Tetrahydrofolate (R00944, EC 3.5.1.10). Catalysed by formyltetrahydrofolate deformylase: purU (LA6_005183).
- 10-Formyltetrahydrofolate <=> Tetrahydrofolate. 10-Formyltetrahydrofolate + 5'-Phosphoribosylglycinamide <=> Tetrahydrofolate + 5'-Phosphoribosyl-N-formylglycinamide (R04325, EC 2.1.2.2). Catalysed by phosphoribosylglycinamide formyltransferase 1: purN.
- 10-Formyltetrahydrofolate <=> Tetrahydrofolate. 10-Formyltetrahydrofolate + 1-(5'-Phosphoribosyl)-5-amino-4-imidazolecarboxamide <=> Tetrahydrofolate + 1-(5'-Phosphoribosyl)-5-formamido-4-imidazolecarboxamide (R04560, EC 2.1.2.3). Catalysed by phosphoribosylaminoimidazolecarboxamide formyltransferase / IMP cyclohydrolase: purH (LA6_004808).
- Folate => Tetrahydrofolate. Tetrahydrofolate + 2 NAD+ <=> Folate + 2 NADH + 2 H+ (R00937, EC 1.5.1.3). Catalysed by dihydrofolate reductase: folA.
- Folate => Tetrahydrofolate. Tetrahydrofolate + 2 NADP+ <=> Folate + 2 NADPH + 2 H+ (R00940, EC 1.5.1.3). Catalysed by dihydrofolate reductase: folA.
- Folate <=> Dihydrofolate. Dihydrofolate + NAD+ <=> Folate + NADH + H+ (R02235, EC 1.5.1.3). Catalysed by dihydrofolate reductase: folA.
- Folate <=> Dihydrofolate. Dihydrofolate + NADP+ <=> Folate + NADPH + H+ (R02236, EC 1.5.1.3). Catalysed by dihydrofolate reductase: folA.

Other genes on the map:
- gcvP (LA6_004511): glycine cleavage system P protein (glycine dehydrogenase) [K00281; EC 1.4.4.2]
- lpd3 (LA6_000972): dihydrolipoyl dehydrogenase [K00382; EC 1.8.1.4]
- lpd (LA6_002011): dihydrolipoyl dehydrogenase [K00382; EC 1.8.1.4]
- gcvH (LA6_004512): glycine cleavage system H protein [K02437]

Name of this pathway: One carbon pool by folate - Marinibacterium anthonyi
KEGG pathway manh00670
Class: Metabolism > Metabolism of cofactors and vitamins

Modules complete in this genome:
- C1-unit interconversion, prokaryotes (M00140)
- Betaine biosynthesis, choline => betaine (M00555)
- Glycine cleavage system (M00621)
